L-lysine degradation via saccharopine pathway in Lachancea quebecensis

Class: Amino-acid degradation. Proteins placed by automatic annotation (unreviewed entries).

Other members. Genes: LAQU0_S28e00628g (A0A0P1KYG8)
